Clusters of the STRING functional association network
Organism: Yarrowia lipolytica CLIB122

Mixed, incl. Formation of xylulose-5-phosphate, and Alditol metabolic process: YALI0_F18590g, YALI0_F10923g, YALI0_F07931g, YALI0_F01650g, YALI0_F01606g, YALI0_E12463g, YALI0_E05643g, YALI0_D18964g, YALI0_D12628g, YALI0_D10659g, YALI0_D07634g, SDR_YARLI
Formation of xylulose-5-phosphate, and Six-bladed beta-propeller, TolB-like: YALI0_F10923g, YALI0_F07931g, YALI0_E12463g, YALI0_D12628g, YALI0_D10659g, YALI0_D07634g
Polymerase switching, and DNA-directed DNA polymerase activity: DPB2, FEN1, YALI0_F09141g, YALI0_F07337g, YALI0_F04576g, YALI0_F01034g, POL2, YALI0_E18832g, YALI0_E11869g, YALI0_E10791g, YALI0_E05071g, YALI0_E03124g, YALI0_D24123g, YALI0_D22154g, YALI0_D10571g, YALI0_D05093g, YALI0_C21692g, YALI0_C21648g, YALI0_C19217g, YALI0_C01573g, YALI0_B18920g, YALI0_B18414g, YALI0_B16918g, YALI0_B11396g, YALI0_A08426g, DPB4, YALI0_A02068g
Mixed, incl. 2,4-dienoyl-CoA reductase (NADPH) activity, and Sulfatase: YALI0_F29975g, YALI0_E14322g, YALI0_D26488g, YALI0_D01694g, YALI0_C03003g, YALI0_C02805g, YALI0_B14014g, YALI0_B03190g
Polymerase switching, and Epsilon DNA polymerase complex: DPB2, FEN1, YALI0_F07337g, YALI0_F04576g, YALI0_F01034g, POL2, YALI0_E18832g, YALI0_E11869g, YALI0_E03124g, YALI0_D22154g, YALI0_D10571g, YALI0_D05093g, YALI0_C21692g, YALI0_C01573g, YALI0_B18920g, YALI0_B18414g, YALI0_B16918g, YALI0_B11396g, YALI0_A08426g, DPB4, YALI0_A02068g
Mixed, incl. Cytochrome P450 - arranged by substrate type, and AMP-binding enzyme, C-terminal domain superfamily: YALI0_B13838g, YALI0_B01848g, YALI0_A15488g, YALI0_E23474g, YALI0_D11858g, YALI0_C12122g, YALI0_F28545g, YALI0_F19580g, YALI0_F06556g, YALI0_F04686g, YALI0_F03619g, YALI0_E32035g, YALI0_E31793g, YALI0_E30283g, YALI0_E25982g, YALI0_E23452g, YALI0_E20405g, YALI0_E14509g, YALI0_E12947g, YALI0_E12859g, YALI0_E12419g, YALI0_E11979g, YALI0_E09801g, YALI0_E08910g, YALI0_E06457g, YALI0_E05951g, YALI0_E05731g, TPMT_YARLI, YALI0_E03608g, YALI0_D17622g, YALI0_D17314g, YALI0_D02233g, YALI0_D01980g, YALI0_C23727g, YALI0_C10054g, YALI0_C09284g, YALI0_C07414g, YALI0_C05885g, YALI0_C04026g, YALI0_B21824g, YALI0_B20702g, YALI0_B16060g, YALI0_B07755g, YALI0_B06248g, YALI0_A21439g, YALI0_A20130g, YALI0_A15257g, YALI0_A15103g, YALI0_A14520g, YALI0_A14234g, YALI0_A02893g, YALI0_A02046g
Cytochrome P450 - arranged by substrate type, and AMP-binding enzyme, C-terminal domain superfamily: YALI0_B13838g, YALI0_B01848g, YALI0_A15488g, YALI0_E23474g, YALI0_D11858g, YALI0_C12122g, YALI0_F28545g, YALI0_F19580g, YALI0_F06556g, YALI0_F04686g, YALI0_F03619g, YALI0_E32035g, YALI0_E30283g, YALI0_E25982g, YALI0_E20405g, YALI0_E12947g, YALI0_E12859g, YALI0_E12419g, YALI0_E11979g, YALI0_E09801g, YALI0_E08910g, YALI0_E06457g, YALI0_E05951g, YALI0_E05731g, TPMT_YARLI, YALI0_E03608g, YALI0_D17622g, YALI0_D17314g, YALI0_D02233g, YALI0_D01980g, YALI0_C23727g, YALI0_C10054g, YALI0_C09284g, YALI0_C07414g, YALI0_C05885g, YALI0_B21824g, YALI0_B20702g, YALI0_B07755g, YALI0_B06248g, YALI0_A21439g, YALI0_A20130g, YALI0_A15257g, YALI0_A15103g, YALI0_A14520g, YALI0_A14234g, YALI0_A02046g
Mixed, incl. AMP-binding enzyme, C-terminal domain superfamily, and Cytochrome P450, E-class, group II: YALI0_B13838g, YALI0_B01848g, YALI0_A15488g, YALI0_E23474g, YALI0_C12122g, YALI0_F06556g, YALI0_F04686g, YALI0_F03619g, YALI0_E32035g, YALI0_E30283g, YALI0_E25982g, YALI0_E20405g, YALI0_E12947g, YALI0_E12859g, YALI0_E12419g, YALI0_E11979g, YALI0_E09801g, YALI0_E06457g, YALI0_E05951g, YALI0_E05731g, YALI0_E03608g, YALI0_D17622g, YALI0_D02233g, YALI0_C23727g, YALI0_C10054g, YALI0_C09284g, YALI0_C07414g, YALI0_C05885g, YALI0_B21824g, YALI0_B20702g, YALI0_B07755g, YALI0_B06248g, YALI0_A21439g, YALI0_A20130g, YALI0_A15257g, YALI0_A15103g, YALI0_A14234g, YALI0_A02046g
AMP-binding enzyme, C-terminal domain superfamily, and Cytochrome P450, E-class, group II: YALI0_B13838g, YALI0_B01848g, YALI0_E23474g, YALI0_C12122g, YALI0_F06556g, YALI0_F03619g, YALI0_E32035g, YALI0_E30283g, YALI0_E25982g, YALI0_E20405g, YALI0_E12947g, YALI0_E12859g, YALI0_E12419g, YALI0_E11979g, YALI0_E06457g, YALI0_E05951g, YALI0_E05731g, YALI0_E03608g, YALI0_D17622g, YALI0_C23727g, YALI0_C10054g, YALI0_C09284g, YALI0_C07414g, YALI0_C05885g, YALI0_B21824g, YALI0_B20702g, YALI0_B07755g, YALI0_B06248g, YALI0_A21439g, YALI0_A20130g, YALI0_A15103g, YALI0_A14234g, YALI0_A02046g
AMP-binding enzyme, C-terminal domain superfamily, and Cytochrome P450, conserved site: YALI0_B01848g, YALI0_E23474g, YALI0_C12122g, YALI0_F06556g, YALI0_F03619g, YALI0_E32035g, YALI0_E30283g, YALI0_E25982g, YALI0_E20405g, YALI0_E12859g, YALI0_E12419g, YALI0_E11979g, YALI0_E06457g, YALI0_E05951g, YALI0_E05731g, YALI0_E03608g, YALI0_D17622g, YALI0_C10054g, YALI0_C09284g, YALI0_C07414g, YALI0_C05885g, YALI0_B21824g, YALI0_B20702g, YALI0_B06248g, YALI0_A15103g, YALI0_A14234g, YALI0_A02046g
DNA replication initiation: DPB2, YALI0_F04576g, POL2, YALI0_E18832g, YALI0_E11869g, YALI0_B11396g, DPB4
Cytochrome P450, conserved site, and AMP-binding enzyme, C-terminal domain superfamily: YALI0_B01848g, YALI0_E23474g, YALI0_C12122g, YALI0_F06556g, YALI0_E30283g, YALI0_E25982g, YALI0_E12859g, YALI0_E12419g, YALI0_E11979g, YALI0_E06457g, YALI0_E05951g, YALI0_E05731g, YALI0_D17622g, YALI0_C10054g, YALI0_C07414g, YALI0_B21824g, YALI0_B20702g, YALI0_A14234g
AMP-binding enzyme, C-terminal domain superfamily, and Cytochrome P450, conserved site: YALI0_E23474g, YALI0_C12122g, YALI0_F06556g, YALI0_E30283g, YALI0_E25982g, YALI0_E12859g, YALI0_E06457g, YALI0_E05951g, YALI0_D17622g, YALI0_C07414g, YALI0_B21824g, YALI0_A14234g
Mixed, incl. AMP-binding, conserved site, and Membrane bound O-acyl transferase, MBOAT: YALI0_F06556g, YALI0_E30283g, YALI0_E25982g, YALI0_E12859g, YALI0_E06457g, YALI0_C07414g
AMP-binding enzyme C-terminal domain, and Partial AB-hydrolase lipase domain: YALI0_E32035g, YALI0_E20405g, YALI0_E03608g, YALI0_C09284g, YALI0_C05885g
Mixed, incl. Integral peroxisomal membrane peroxin, and Retinol metabolic process: YALI0_D11858g, YALI0_F28545g, YALI0_F19580g, YALI0_D17314g, YALI0_D01980g, YALI0_A14520g
Fatty acid metabolic process, and Branched-chain amino acid catabolic process: YALI0_E23185g, YALI0_E27654g, YALI0_C23859g, YALI0_E15378g, POX1, POX2, POX3, FAS1, POT1, YALI0_F30679g, YALI0_F26587g, YALI0_F25487g, YALI0_F23749g, YALI0_F22121g, YALI0_F14729g, YALI0_F05148g, YALI0_F02607g, YALI0_E35156g, YALI0_E30591g, YALI0_E29117g, YALI0_E28853g, YALI0_E23716g, YALI0_E19789g, YALI0_E18876g, YALI0_E18590g, YALI0_E13420g, YALI0_E12595g, YALI0_E12573g, YALI0_E07271g, YALI0_E06567g, YALI0_D25542g, YALI0_D15708g, YALI0_D06215g, YALI0_D02343g, YALI0_C20449g, YALI0_C19965g, ETR1, YALI0_C16797g, YALI0_C14806g, YALI0_C11407g, YALI0_C10714g, YALI0_C08811g, YALI0_C01859g, YALI0_B22550g, YALI0_B19382g, YALI0_B14619g, YALI0_B10406g, YALI0_B08536g, YALI0_B05302g, PAT1
Mixed, incl. Fatty acid beta-oxidation, and Fatty acid biosynthesis: YALI0_E23185g, YALI0_E27654g, YALI0_C23859g, YALI0_E15378g, POX1, POX2, POX3, FAS1, POT1, YALI0_F30679g, YALI0_F26587g, YALI0_F23749g, YALI0_F22121g, YALI0_F05148g, YALI0_F02607g, YALI0_E35156g, YALI0_E30591g, YALI0_E29117g, YALI0_E23716g, YALI0_E18590g, YALI0_E13420g, YALI0_E12595g, YALI0_E12573g, YALI0_E07271g, YALI0_E06567g, YALI0_D15708g, YALI0_D06215g, YALI0_D02343g, YALI0_C20449g, YALI0_C19965g, ETR1, YALI0_C16797g, YALI0_C14806g, YALI0_C11407g, YALI0_C10714g, YALI0_C08811g, YALI0_C01859g, YALI0_B22550g, YALI0_B19382g, YALI0_B14619g, YALI0_B10406g, YALI0_B08536g, PAT1
Fatty acid beta-oxidation, and Branched-chain amino acid catabolic process: YALI0_E23185g, YALI0_E27654g, YALI0_C23859g, YALI0_E15378g, POX1, POX2, POX3, POT1, YALI0_F26587g, YALI0_F23749g, YALI0_F22121g, YALI0_F05148g, YALI0_F02607g, YALI0_E35156g, YALI0_E30591g, YALI0_E29117g, YALI0_E23716g, YALI0_E13420g, YALI0_E12595g, YALI0_E12573g, YALI0_E07271g, YALI0_E06567g, YALI0_D15708g, YALI0_D06215g, YALI0_C20449g, YALI0_C16797g, YALI0_C14806g, YALI0_C08811g, YALI0_C01859g, YALI0_B22550g, YALI0_B14619g, YALI0_B10406g, YALI0_B08536g, PAT1
Fatty acid beta-oxidation, and Valine catabolic process: YALI0_E23185g, YALI0_E27654g, YALI0_C23859g, YALI0_E15378g, POX1, POX2, POX3, POT1, YALI0_F26587g, YALI0_F23749g, YALI0_F22121g, YALI0_F05148g, YALI0_F02607g, YALI0_E29117g, YALI0_E23716g, YALI0_E13420g, YALI0_E06567g, YALI0_D15708g, YALI0_D06215g, YALI0_C20449g, YALI0_C16797g, YALI0_C14806g, YALI0_C08811g, YALI0_C01859g, YALI0_B22550g, YALI0_B10406g, YALI0_B08536g, PAT1
Fatty acid beta-oxidation, and Valine catabolic process: YALI0_E27654g, YALI0_C23859g, YALI0_E15378g, POX1, POX2, POX3, POT1, YALI0_F26587g, YALI0_F23749g, YALI0_F22121g, YALI0_F02607g, YALI0_E06567g, YALI0_D06215g, YALI0_C08811g, YALI0_C01859g, YALI0_B22550g, YALI0_B10406g, YALI0_B08536g, PAT1
Fatty acid beta-oxidation: YALI0_E27654g, YALI0_C23859g, YALI0_E15378g, POX1, POX2, POX3, POT1, YALI0_F23749g, YALI0_E06567g, YALI0_C08811g, YALI0_C01859g, YALI0_B10406g, PAT1
alpha-Linolenic acid metabolism, and acetyl-CoA C-acetyltransferase activity: POX1, POX2, POT1, YALI0_C01859g, PAT1
Acyl CoA binding protein, and Xenobiotic catabolic process: YALI0_E23185g, YALI0_F05148g, YALI0_E29117g, YALI0_E23716g, YALI0_D15708g
Biotin, and Leucine catabolic process: YALI0_E35156g, YALI0_E30591g, YALI0_E12595g, YALI0_E12573g, YALI0_E07271g, YALI0_B14619g
Fatty acid biosynthesis: FAS1, YALI0_F30679g, YALI0_E18590g, YALI0_C19965g, YALI0_C11407g, YALI0_B19382g
acyl-CoA hydrolase activity: YALI0_F25487g, YALI0_F14729g, YALI0_E28853g, YALI0_E18876g, YALI0_B05302g
Class I peroxisomal membrane protein import, and Protein import into peroxisome matrix: YALI0_C01023g, YALI0_B22660g, PEX6, SCP2, YALI0_F18480g, YALI0_E28743g, YALI0_E19899g, YALI0_E09405g, YALI0_E04620g, YALI0_E03058g, YALI0_D26642g, YALI0_D25498g, YALI0_D04246g, YALI0_D00176g, SYM1, YALI0_C23749g, YALI0_C23224g, YALI0_C15356g, YALI0_C09504g, YALI0_C06127g, YALI0_C05775g, YALI0_C04565g, YALI0_C04092g, YALI0_B19624g, YALI0_B05214g, YALI0_B00462g, YALI0_B00110g, YALI0_A20944g, YALI0_A10010g, YALI0_A07733g, YALI0_A06655g, YALI0_A01441g, PEX3, PAY32
Protein import into peroxisome matrix, and Epoxide hydrolase-like: YALI0_C01023g, PEX6, SCP2, YALI0_F18480g, YALI0_E28743g, YALI0_E19899g, YALI0_E09405g, YALI0_E04620g, YALI0_D26642g, YALI0_D00176g, YALI0_C23224g, YALI0_C15356g, YALI0_B00110g, YALI0_A07733g, YALI0_A01441g, PAY32
Protein import into peroxisome matrix, docking, and Protein import into peroxisome matrix, receptor recycling: PEX6, YALI0_F18480g, YALI0_E09405g, YALI0_C15356g, PAY32
Mixed, incl. Epoxide hydrolase-like, and Thiolase, N-terminal domain: YALI0_E28743g, YALI0_E19899g, YALI0_D00176g, YALI0_C23224g, YALI0_B00110g, YALI0_A07733g, YALI0_A01441g
DNA replication factor C complex, and UmuC domain: YALI0_F07337g, YALI0_E03124g, YALI0_C21692g, YALI0_C01573g, YALI0_B16918g, YALI0_A02068g
Class I peroxisomal membrane protein import: YALI0_B22660g, YALI0_E03058g, YALI0_D25498g, YALI0_D04246g, YALI0_C23749g, YALI0_C09504g, YALI0_C05775g, YALI0_C04565g, YALI0_C04092g, YALI0_B19624g, YALI0_A06655g, PEX3
Protein import into peroxisome membrane, and Regulation of peroxisome size: YALI0_B22660g, YALI0_C05775g, YALI0_C04092g, YALI0_B19624g, PEX3
Mixed, incl. Tryptophan metabolism, and Sodium:solute symporter family: YALI0_F30987g, YALI0_F26455g, YALI0_F21406g, YALI0_F18656g, YALI0_E34749g, YALI0_E34265g, YALI0_E33583g, YALI0_E28787g, YALI0_E28622g, YALI0_E17171g, YALI0_E15400g, YALI0_E11341g, BNA7, YALI0_E00528g, YALI0_D19866g, BNA4, YALI0_C24233g, YALI0_C23122g, YALI0_C15807g, BNA5, YALI0_B04202g, BNA1, YALI0_B00814g, YALI0_A19448g, YALI0_C01441g, YALI0_B03080g
Mixed, incl. Tryptophan catabolic process, and Catalase activity: YALI0_F30987g, YALI0_F26455g, YALI0_F18656g, YALI0_E34749g, YALI0_E34265g, YALI0_E28787g, BNA7, YALI0_E00528g, BNA4, YALI0_C24233g, YALI0_C23122g, BNA5, BNA1, YALI0_B00814g, YALI0_A19448g, YALI0_C01441g, YALI0_B03080g
Tryptophan catabolic process, and Catalase activity: YALI0_F30987g, YALI0_F26455g, YALI0_E34749g, YALI0_E34265g, YALI0_E28787g, BNA7, BNA4, YALI0_C24233g, BNA5, BNA1
Tryptophan catabolic process: YALI0_F26455g, BNA7, BNA4, BNA5, BNA1
Fumarylacetoacetase-like, C-terminal, and Partial AB-hydrolase lipase domain: YALI0_F18656g, YALI0_E00528g, YALI0_C23122g, YALI0_A19448g, YALI0_B03080g
Sodium:solute symporter family, and Proline dehydrogenase activity: YALI0_E33583g, YALI0_E28622g, YALI0_E17171g, YALI0_E11341g, YALI0_D19866g
